# Photosynthesis - antenna proteins - Cyanobacterium sp. HL-69
KEGG pathway cyl00196
Organism: Cyanobacterium sp. HL-69 (Prokaryotes > Bacteria > Cyanobacteriota > Cyanobacterium)
Projected from a reference pathway through KEGG orthologs, so not all of it need apply to this organism.
Class: Metabolism > Energy metabolism

The chlorophyll-binding subunits of photosystems I and II are internal antenna light-harvesting proteins of oxygenic photosynthesis. The antenna proteins that exist in phycobilisomes in cyanobacteria and light-harvesting chlorophyll protein complexes in green plants act as peripheral antenna systems, enabling more efficient absorption of light energy.

Genes:
  apcA (AA637_13070): allophycocyanin alpha subunit ApcA [K02092]
  apcB (AA637_13075): allophycocyanin beta subunit ApcB [K02093]
  apcC (AA637_13080): phycobilisome core linker protein ApcC [K02094]
  apcD (AA637_12555): allophycocyanin-B ApcD [K02095]
  apcE (AA637_08245): phycobilisome core-membrane linker protein ApcE [K02096]
  apcF (AA637_08995): phycobilisome core component ApcF [K02097]
  cpcA (AA637_08770): phycocyanin alpha subunit CpcA [K02284]
  cpcB (AA637_08765): phycocyanin beta subunit CpcB [K02285]
  cpcD (AA637_06500): phycocyanin-associated rod protein CpcD [K02287]
  cpcE (AA637_00365): phycocyanobilin lyase alpha subunit CpcE [K02288; EC 4.4.1.32]
  cpcF (AA637_07775): phycocyanobilin lyase beta subunit CpcF [K02289; EC 4.4.1.32]
  cpcG (AA637_07685): phycobilisome rod-core linker protein CpcG [K02290]
  cpeC (AA637_06435): phycoerythrin-associated linker protein CpeC [K05378]
  cpeR (AA637_06430): phycoerythrin-associated linker protein CpeR [K05381]
  AA637_15100: Phycoerythrin linker protein CpeS-like protein [K05382]

Related pathways:
  Photosynthesis
